L-threonine biosynthesis in Micromonospora rosaria

Class: Amino-acid biosynthesis. Proteins placed by automatic annotation (unreviewed entries).

Sub-pathway: L-threonine from L-aspartate
Step 1 of 5: aspartate kinase (EC 2.7.2.4). Genes: AWW66_24180 (A0A136PMD0)
  L-aspartate + ATP = 4-phospho-L-aspartate + ADP [RHEA:23776]
Step 2 of 5: aspartate-semialdehyde dehydrogenase (EC 1.2.1.11). Genes: asd (AWW66_24185, A0A136PMB5), asd (AWW66_21400, A0A136PNK9)
  L-aspartate 4-semialdehyde + phosphate + NADP(+) = 4-phospho-L-aspartate + NADPH + H(+) [RHEA:24284]
Step 3 of 5: homoserine dehydrogenase (EC 1.1.1.3). Genes: AWW66_04930 (A0A136PXQ0)
  L-homoserine + NAD(+) = L-aspartate 4-semialdehyde + NADH + H(+) [RHEA:15757]
  L-homoserine + NADP(+) = L-aspartate 4-semialdehyde + NADPH + H(+) [RHEA:15761]
Step 4 of 5: homoserine kinase (EC 2.7.1.39). Genes: thrB (AWW66_04965, A0A136PXI9)
  L-homoserine + ATP = O-phospho-L-homoserine + ADP + H(+) [RHEA:13985]
Step 5 of 5: threonine synthase (EC 4.2.3.1). Genes: AWW66_04935 (A0A136PXC1)
  O-phospho-L-homoserine + H2O = L-threonine + phosphate [RHEA:10840]
